AGORA2 Lactobacillus ingluviei str Autruche 4: Pentose and glucuronate interconversions
Organism: Lactobacillus ingluviei str Autruche 4
5 reactions and 8 genes.
Reactions are grouped by the subsystem they have in other AGORA2 strains.

reaction | equation | compartment | EC | gene rule | PMID
ABTOXy: L-arabinitol:NADP oxidoreductase | L-arabinitol + NADP+ <-> L-arabinose + H+ + NADPH | cytoplasm | 1.1.1.21 | BN54_RS07195 or BN54_RS08505 or BN54_RS07560 or BN54_RS06515 or BN54_RS00940 | -
ARAI: L-arabinose isomerase | L-arabinose <-> L-Ribulose | cytoplasm | 5.3.1.4 | BN54_RS07465 | -
RBP4E: L-ribulose-phosphate 4-epimerase | L-Ribulose 5-phosphate <-> D-xylulose 5-phosphate(2-) | cytoplasm | 5.1.3.4 | BN54_RS07450 | -
UDPGDr: UDPglucoseNAD+ oxidoreductase | H2O + 2 NAD+ + UDPglucose <-> 3 H+ + 2 NADH + UDP-D-glucuronate | cytoplasm | 1.1.1.22 | - | -
XYLI1: xylose isomerase | aldehydo-D-xylose <-> D-xylulose | cytoplasm | 5.3.1.5 | BN54_RS07645 | -

Genes: BN54_RS07195, BN54_RS08505, BN54_RS07560, BN54_RS06515, BN54_RS00940, BN54_RS07465, BN54_RS07450, BN54_RS07645